Oxidative phosphorylation - Deefgea piscis
KEGG pathway dee00190
Organism: Deefgea piscis (Prokaryotes > Bacteria > Betaproteobacteria > Deefgea)
Derived from the reference map by orthology, which does not show that the pathway is active here.
Class: Metabolism > Energy metabolism

[Reactions]
* Succinate + Quinone => Fumarate + Hydroquinone. Quinone + Succinate <=> Hydroquinone + Fumarate (R02164, EC 1.3.5.1). Catalysed by succinate dehydrogenase flavoprotein subunit: sdhA (HQN60_13135); succinate dehydrogenase iron-sulfur subunit: HQN60_13140; succinate dehydrogenase cytochrome b subunit: sdhC (HQN60_13125); succinate dehydrogenase membrane anchor subunit: sdhD (HQN60_13130).
* Ubiquinone + NADH + H+ => Ubiquinol + NAD+. Ubiquinone + NADH + H+ + 4 H+ <=> Ubiquinol + NAD+ + 4 H+ (R11945, EC 7.1.1.2). Catalysed by NADH-quinone oxidoreductase subunit A: ndhC (HQN60_11410); NADH-quinone oxidoreductase subunit B: HQN60_11415; NADH-quinone oxidoreductase subunit C: HQN60_11420; NADH-quinone oxidoreductase subunit D: HQN60_11425; NADH-quinone oxidoreductase subunit E: nuoE (HQN60_11430); NADH-quinone oxidoreductase subunit F: nuoF (HQN60_11435); NADH-quinone oxidoreductase subunit G: HQN60_11440; NADH-quinone oxidoreductase subunit H: nuoH (HQN60_11445); NADH-quinone oxidoreductase subunit I: nuoI (HQN60_11450); NADH-quinone oxidoreductase subunit J: HQN60_11455; NADH-quinone oxidoreductase subunit K: nuoK (HQN60_11460); NADH-quinone oxidoreductase subunit L: nuoL (HQN60_11465); NADH-quinone oxidoreductase subunit M: HQN60_11470; NADH-quinone oxidoreductase subunit N: nuoN (HQN60_11475).

[Other genes on the map]
* HQN60_11065: NAD(P)/FAD-dependent oxidoreductase [K03885; EC 1.6.5.9]
* petA (HQN60_01675): ubiquinol-cytochrome c reductase iron-sulfur subunit [K00411; EC 7.1.1.8]
* HQN60_01680: cytochrome bc complex cytochrome b subunit [K00412]
* HQN60_01685: cytochrome c1 [K00413]
* HQN60_04835: protoheme IX farnesyltransferase [K02257; EC 2.5.1.141]
* HQN60_04860: cytochrome c oxidase subunit 3 [K02276; EC 7.1.1.9]
* ctaD (HQN60_04875): cytochrome c oxidase subunit I [K02274; EC 7.1.1.9]
* coxB (HQN60_04880): cytochrome c oxidase subunit II [K02275; EC 7.1.1.9]
* HQN60_04870: cytochrome c oxidase assembly protein [K02258]
* HQN60_04840: COX15/CtaA family protein [K02259; EC 1.17.99.9]
* ccoN (HQN60_12865): cytochrome-c oxidase, cbb3-type subunit I [K00404; EC 7.1.1.9]
* ccoO (HQN60_12860): cytochrome-c oxidase, cbb3-type subunit II [K00405]
* HQN60_12855: cbb3-type cytochrome c oxidase subunit 3 [K00407]
* HQN60_12980: cbb3-type cytochrome c oxidase subunit 3 [K00407]
* ccoP (HQN60_12850): cytochrome-c oxidase, cbb3-type subunit III [K00406]
* HQN60_13035: cytochrome ubiquinol oxidase subunit I [K00425; EC 7.1.1.7]
* HQN60_13030: cytochrome d ubiquinol oxidase subunit II [K00426; EC 7.1.1.7]
* HQN60_05555: c-type cytochrome [K08738]
* HQN60_12900: c-type cytochrome [K08738]
* HQN60_06385: F0F1 ATP synthase subunit alpha [K02111; EC 7.1.2.2, 7.2.2.1]
* atpD (HQN60_06395): F0F1 ATP synthase subunit beta [K02112; EC 7.1.2.2, 7.2.2.1]
* atpG (HQN60_06390): F0F1 ATP synthase subunit gamma [K02115]
* HQN60_06380: F0F1 ATP synthase subunit delta [K02113]
* HQN60_06400: F0F1 ATP synthase subunit epsilon [K02114]
* atpB (HQN60_06365): F0F1 ATP synthase subunit A [K02108]
* HQN60_06375: F0F1 ATP synthase subunit B [K02109]
* atpE (HQN60_06370): F0F1 ATP synthase subunit C [K02110]
* ppa (HQN60_09890): inorganic diphosphatase [K01507; EC 3.6.1.1]
* ppk1 (HQN60_06425): polyphosphate kinase 1 [K00937; EC 2.7.4.1]
* ppk2 (HQN60_11195): polyphosphate kinase 2 [K22468; EC 2.7.4.34]

[Modules complete in this genome]
* Cytochrome c oxidase, cbb3-type (M00156)
* NADH:quinone oxidoreductase, prokaryotes (M00144)
* Succinate dehydrogenase, prokaryotes (M00149)
* Cytochrome bc1 complex respiratory unit (M00151)
* Cytochrome c oxidase, prokaryotes (M00155)
* F-type ATPase, prokaryotes and chloroplasts (M00157)
